A KEGG organism pathway
Organism: Microcella alkaliphila (Prokaryotes > Bacteria > Actinomycetota > Microcella)
Genes are placed on KEGG's reference pathway by orthology. The organism may not use every step.

Genes
  MalAC0309_1035: ribonuclease E and G [K08300; EC 3.1.26.12]
  eno (MalAC0309_0841): enolase [K01689; EC 4.2.1.11]
  MalAC0309_1084: guanosine pentaphosphate synthetase I/polyribonucleotide nucleotidyltransferase [K00962; EC 2.7.7.8]
  deaD (MalAC0309_1245): superfamily II DNA and RNA helicase [K05592; EC 5.6.2.7]
  recQ (MalAC0309_0012): ATP-dependent DNA helicase RecQ [K03654; EC 5.6.2.4]
  rho (MalAC0309_1858): transcription termination factor Rho [K03628]
  MalAC0309_1107: RNA-metabolising metallo-beta-lactamase [K12574; EC 3.1.-.-]
  dnaK (MalAC0309_0125): chaperone DnaK [K04043]
  groEL (MalAC0309_0626): chaperonin GroEL [K04077; EC 5.6.1.7]
  MalAC0309_2414: polyphosphate kinase [K00937; EC 2.7.4.1]
  MalAC0309_0208: tRNA adenylyltransferase [K00974; EC 2.7.7.72, 3.1.3.-, 3.1.4.-]

The pathway described above: RNA degradation - Microcella alkaliphila
KEGG pathway malk03018
Class: Genetic Information Processing > Folding, sorting and degradation
